Propanoate degradation in Thermoplasma acidophilum DSM 1728

Class: Organic acid metabolism. Proteins placed by automatic annotation (unreviewed entries).

Member: methylisocitrate lyase (EC 4.1.3.30). Genes: prpB (Ta1227, Q9HIV0)
  (2S,3R)-3-hydroxybutane-1,2,3-tricarboxylate = pyruvate + succinate [RHEA:16809]
